Pathway: Non-homologous end-joining - Osmia lignaria (orchard mason bee)
KEGG pathway olg03450
Organism: Osmia lignaria (orchard mason bee) (Eukaryotes > Animals > Insects > Hymenoptera)
Genes are placed on KEGG's reference pathway by orthology. The organism may not use every step.
Class: Genetic Information Processing > Replication and repair

Nonhomologous end joining (NHEJ) eliminates DNA double-strand breaks (DSBs) by direct ligation. NHEJ involves binding of the KU heterodimer to double-stranded DNA ends, recruitment of DNA-PKcs (MRX complex in yeast), processing of ends, and recruitment of the DNA ligase IV (LIG4)-XRCC4 complex, which brings about ligation. A recent study shows that bacteria accomplish NHEJ using just two proteins (Ku and DNA ligase), whereas eukaryotes require many factors. NHEJ repairs DSBs at all stages of the cell cycle, bringing about the ligation of two DNA DSBs without the need for sequence homology, and so is error-prone.

Genes
117604640: X-ray repair cross-complementing protein 5-like [K10884]
117604892: X-ray repair cross-complementing protein 6 [K10884]
117610480: X-ray repair cross-complementing protein 5-like isoform X1 [K10885]
117601279: DNA-dependent protein kinase catalytic subunit-like [K06642; EC 2.7.11.1]
117602843: DNA ligase 4 isoform X1 [K10777; EC 6.5.1.1]
117611733: DNA repair protein xrcc4-like isoform X1 [K10886]
117606553: non-homologous end-joining factor 1-like [K10980]
117607753: DNA repair protein RAD50 [K10866; EC 3.6.-.-]
117601521: double-strand break repair protein MRE11 [K10865]
117604902: flap endonuclease 1 isoform X1 [K04799; EC 3.1.-.-]
